Peptidoglycan biosynthesis in Methylomonas denitrificans

Class: Cell wall biogenesis. Proteins placed by automatic annotation (unreviewed entries).

Member: D-alanine--D-alanine ligase (EC 6.3.2.4). Genes: ddl (JT25_012235, A0A126T5B0)
  2 D-alanine + ATP = D-alanyl-D-alanine + ADP + phosphate + H(+) [RHEA:11224]
Member: UDP-N-acetylmuramate dehydrogenase (EC 1.3.1.98). Genes: murB (JT25_012240, A0A126T578)
  UDP-N-acetyl-alpha-D-muramate + NADP(+) = UDP-N-acetyl-3-O-(1-carboxyvinyl)-alpha-D-glucosamine + NADPH + H(+) [RHEA:12248]
Member: glutamate racemase (EC 5.1.1.3). Genes: murI (JT25_007710, A0A126T2R0)
  L-glutamate = D-glutamate [RHEA:12813]
Member: UDP-N-acetylmuramoyl-L-alanine--D-glutamate ligase (EC 6.3.2.9). Genes: murD (JT25_012260, A0A126T587)
  UDP-N-acetyl-alpha-D-muramoyl-L-alanine + D-glutamate + ATP = UDP-N-acetyl-alpha-D-muramoyl-L-alanyl-D-glutamate + ADP + phosphate + H(+) [RHEA:16429]
Member: UDP-N-acetylglucosamine 1-carboxyvinyltransferase (EC 2.5.1.7). Genes: murA (JT25_007260, A0A126T2I8)
  phosphoenolpyruvate + UDP-N-acetyl-alpha-D-glucosamine = UDP-N-acetyl-3-O-(1-carboxyvinyl)-alpha-D-glucosamine + phosphate [RHEA:18681]
Member: UDP-N-acetylmuramate--L-alanine ligase (EC 6.3.2.8). Genes: murC (JT25_012245, A0A126T595)
  UDP-N-acetyl-alpha-D-muramate + L-alanine + ATP = UDP-N-acetyl-alpha-D-muramoyl-L-alanine + ADP + phosphate + H(+) [RHEA:23372]
Member: UDP-N-acetylmuramoyl-L-alanyl-D-glutamate--2,6-diaminopimelate ligase (EC 6.3.2.13). Genes: murE (JT25_012275, A0A126T594)
  UDP-N-acetyl-alpha-D-muramoyl-L-alanyl-D-glutamate + meso-2,6-diaminopimelate + ATP = UDP-N-acetyl-alpha-D-muramoyl-L-alanyl-gamma-D-glutamyl-meso-2,6-diaminopimelate + ADP + phosphate + H(+) [RHEA:23676]
Member: peptidoglycan glycosyltransferase (EC 2.4.99.28). Genes: mtgA (JT25_012030, A0A126T538), JT25_012350 (A0A126T5A1), mrdB (JT25_013855, A0A126T633), ftsW (JT25_012255, A0A126T670), JT25_016965 (A0A126T7T2)
  [GlcNAc-(1->4)-Mur2Ac(oyl-L-Ala-gamma-D-Glu-L-Lys-D-Ala-D-Ala)](n)-di-trans,octa-cis-undecaprenyl diphosphate + beta-D-GlcNAc-(1->4)-Mur2Ac(oyl-L-Ala-gamma-D-Glu-L-Lys-D-Ala-D-Ala)-di-trans,octa-cis-undecaprenyl diphosphate = [GlcNAc-(1->4)-Mur2Ac(oyl-L-Ala-gamma-D-Glu-L-Lys-D-Ala-D-Ala)](n+1)-di-trans,octa-cis-undecaprenyl diphosphate + di-trans,octa-cis-undecaprenyl diphosphate + H(+) [RHEA:23708]
Member: UDP-N-acetylmuramoyl-tripeptide--D-alanyl-D-alanine ligase (EC 6.3.2.10). Genes: murF (JT25_012270, A0A126T598)
  D-alanyl-D-alanine + UDP-N-acetyl-alpha-D-muramoyl-L-alanyl-gamma-D-glutamyl-meso-2,6-diaminopimelate + ATP = UDP-N-acetyl-alpha-D-muramoyl-L-alanyl-gamma-D-glutamyl-meso-2,6-diaminopimeloyl-D-alanyl-D-alanine + ADP + phosphate + H(+) [RHEA:28374]
Member: phospho-N-acetylmuramoyl-pentapeptide-transferase (EC 2.7.8.13). Genes: mraY (JT25_012265, A0A126T593)
  UDP-N-acetyl-alpha-D-muramoyl-L-alanyl-gamma-D-glutamyl-meso-2,6-diaminopimeloyl-D-alanyl-D-alanine + di-trans,octa-cis-undecaprenyl phosphate = di-trans,octa-cis-undecaprenyl diphospho-N-acetyl-alpha-D-muramoyl-L-alanyl-D-glutamyl-meso-2,6-diaminopimeloyl-D-alanyl-D-alanine + UMP [RHEA:28386]
Member: undecaprenyldiphospho-muramoylpentapeptide beta-N-acetylglucosaminyltransferase (EC 2.4.1.227). Genes: murG (JT25_012250, A0A126T579)
  di-trans,octa-cis-undecaprenyl diphospho-N-acetyl-alpha-D-muramoyl-L-alanyl-D-glutamyl-meso-2,6-diaminopimeloyl-D-alanyl-D-alanine + UDP-N-acetyl-alpha-D-glucosamine = di-trans,octa-cis-undecaprenyl diphospho-[N-acetyl-alpha-D-glucosaminyl-(1->4)]-N-acetyl-alpha-D-muramoyl-L-alanyl-D-glutamyl-meso-2,6-diaminopimeloyl-D-alanyl-D-alanine + UDP + H(+) [RHEA:31227]
Other members. Genes: JT25_005310 (A0A126T1F0), JT25_007475 (A0A126T2M8), JT25_012060 (A0A126T544), JT25_012050 (A0A126T561), ftsI (JT25_012280, A0A126T589), murJ (JT25_013440, A0A126T5X3), mrdA (JT25_013850, A0A126T655), JT25_001550 (A0A140E456), JT25_002440 (A0A140E4N3), JT25_022190 (A0A140E6Y4)
